Pathway: Folate transport and metabolism - Arachis hypogaea (peanut)
KEGG pathway ahf04981
Organism: Arachis hypogaea (peanut) (Eukaryotes > Plants > Eudicots > Pea family)
Projected from a reference pathway through KEGG orthologs, so not all of it need apply to this organism.
Class: Organismal Systems > Digestive system

Genes:
- 112696236: selenocysteine methyltransferase [K00547; EC 2.1.1.10]
- 112711770: homocysteine S-methyltransferase 3 [K00547; EC 2.1.1.10]
- 112721544: homocysteine S-methyltransferase 4 [K00547; EC 2.1.1.10]
- 112742725: homocysteine S-methyltransferase 4 [K00547; EC 2.1.1.10]
- 112756338: selenocysteine methyltransferase isoform X1 [K00547; EC 2.1.1.10]
- 112772454: selenocysteine methyltransferase isoform X1 [K00547; EC 2.1.1.10]
- 112775854: homocysteine S-methyltransferase 3 [K00547; EC 2.1.1.10]
- 112776347: homocysteine S-methyltransferase 3-like [K00547; EC 2.1.1.10]
- 112805600: uncharacterized protein LOC112805600 [K00547; EC 2.1.1.10]
- 112703295: serine hydroxymethyltransferase, mitochondrial [K00600; EC 2.1.2.1]
- 112706127: serine hydroxymethyltransferase 7 [K00600; EC 2.1.2.1]
- 112714376: serine hydroxymethyltransferase 3, chloroplastic isoform X1 [K00600; EC 2.1.2.1]
- 112714976: serine hydroxymethyltransferase 6 [K00600; EC 2.1.2.1]
- 112733814: serine hydroxymethyltransferase, mitochondrial [K00600; EC 2.1.2.1]
- 112736246: serine hydroxymethyltransferase 4 [K00600; EC 2.1.2.1]
- 112743580: serine hydroxymethyltransferase 3, chloroplastic [K00600; EC 2.1.2.1]
- 112747366: serine hydroxymethyltransferase, mitochondrial-like [K00600; EC 2.1.2.1]
- 112764808: serine hydroxymethyltransferase 1, mitochondrial [K00600; EC 2.1.2.1]
- 112764960: serine hydroxymethyltransferase 4 [K00600; EC 2.1.2.1]
- 112783585: serine hydroxymethyltransferase 3, chloroplastic isoform X1 [K00600; EC 2.1.2.1]
- 112786673: serine hydroxymethyltransferase 6 [K00600; EC 2.1.2.1]
- 112791708: serine hydroxymethyltransferase, mitochondrial [K00600; EC 2.1.2.1]
- 112792644: serine hydroxymethyltransferase 4 [K00600; EC 2.1.2.1]
- 112796958: serine hydroxymethyltransferase 3, chloroplastic [K00600; EC 2.1.2.1]
- 112799980: serine hydroxymethyltransferase, mitochondrial-like [K00600; EC 2.1.2.1]
- 112702469: folylpolyglutamate synthase isoform X1 [K01930; EC 6.3.2.17]
- 112733622: folylpolyglutamate synthase isoform X1 [K01930; EC 6.3.2.17]
- 112765937: folylpolyglutamate synthase isoform X1 [K01930; EC 6.3.2.17]
- 112791575: folylpolyglutamate synthase isoform X1 [K01930; EC 6.3.2.17]
- 112750125: 5-formyltetrahydrofolate cyclo-ligase, mitochondrial isoform X2 [K01934; EC 6.3.3.2]
- 112750212: 5-formyltetrahydrofolate cyclo-ligase, mitochondrial isoform X1 [K01934; EC 6.3.3.2]
- 112751947: 5-formyltetrahydrofolate cyclo-ligase-like protein COG0212 [K01934; EC 6.3.3.2]
- 112800912: 5-formyltetrahydrofolate cyclo-ligase, mitochondrial isoform X2 [K01934; EC 6.3.3.2]
- 112800999: 5-formyltetrahydrofolate cyclo-ligase, mitochondrial isoform X1 [K01934; EC 6.3.3.2]
- 112803014: 5-formyltetrahydrofolate cyclo-ligase-like protein COG0212 isoform X1 [K01934; EC 6.3.3.2]
- 112695801: ABC transporter C family member 4 [K05666]
- 112701856: ABC transporter C family member 3-like isoform X1 [K05666]
- 112701857: ABC transporter C family member 3 [K05666]
- 112701861: ABC transporter C family member 3 [K05666]
- 112712414: ABC transporter C family member 10 [K05666]
- 112712418: ABC transporter C family member 10 [K05666]
- 112720165: ABC transporter C family member 3 isoform X1 [K05666]
- 112720168: ABC transporter C family member 3 isoform X1 [K05666]
- 112728521: ABC transporter C family member 4 [K05666]
- 112751879: ABC transporter C family member 10 isoform X1 [K05666]
- 112755826: ABC transporter C family member 4 [K05666]
- 112756394: ABC transporter C family member 4 [K05666]
- 112764255: ABC transporter C family member 3 [K05666]
- 112765544: ABC transporter C family member 3-like [K05666]
- 112765545: ABC transporter C family member 3 isoform X2 [K05666]
- 112775359: ABC transporter C family member 10 isoform X1 [K05666]
- 112775360: ABC transporter C family member 10 [K05666]
- 112790829: ABC transporter C family member 3 [K05666]
- 112802949: ABC transporter C family member 10 isoform X1 [K05666]
- 112696454: ABC transporter G family member 20-like [K05681]
- 112701809: ABC transporter G family member 26 [K05681]
- 112703624: ABC transporter G family member 10-like [K05681]
- 112707373: ABC transporter G family member 9 [K05681]
- 112711068: ABC transporter G family member 11 [K05681]
- 112711604: ABC transporter G family member 8 [K05681]
- 112711989: ABC transporter G family member 7 [K05681]
- 112712332: ABC transporter G family member 6 [K05681]
- 112712534: ABC transporter G family member 25 [K05681]
- 112712696: ABC transporter G family member 21 [K05681]
- 112715942: ABC transporter G family member 5-like [K05681]
- 112716562: ABC transporter G family member 22 isoform X1 [K05681]
- 112720116: ABC transporter G family member 26-like [K05681]
- 112728694: ABC transporter G family member 22 isoform X1 [K05681]
- 112733070: ABC transporter G family member 5-like [K05681]
- 112733439: ABC transporter G family member 9 [K05681]
- 112734406: ABC transporter G family member 11-like [K05681]
- 112734408: ABC transporter G family member 11 [K05681]
- 112734409: ABC transporter G family member 11 isoform X1 [K05681]
- 112734411: ABC transporter G family member 11 [K05681]
- 112735611: ABC transporter G family member 11-like [K05681]
- 112735615: ABC transporter G family member 11 [K05681]
- 112737192: ABC transporter G family member 15 [K05681]
- 112737193: ABC transporter G family member 15 [K05681]
- 112740812: ABC transporter G family member 23 [K05681]
- 112744004: ABC transporter G family member 9 [K05681]
- 112747372: ABC transporter G family member 6-like [K05681]
- 112747595: ABC transporter G family member 14-like [K05681]
- 112750932: ABC transporter G family member 17 [K05681]
- 112751634: ABC transporter G family member 11 [K05681]
- 112757210: ABC transporter G family member 22 isoform X1 [K05681]
- 112758352: ABC transporter G family member 17-like [K05681]
- 112758986: ABC transporter G family member 20 [K05681]
- 112766445: ABC transporter G family member 26 [K05681]
- 112771386: ABC transporter G family member 10-like [K05681]
- 112773052: ABC transporter G family member 9 [K05681]
- 112776095: ABC transporter G family member 7 [K05681]
- 112776114: ABC transporter G family member 8 [K05681]
- 112776466: ABC transporter G family member 21 [K05681]
- 112776634: ABC transporter G family member 25 [K05681]
- 112777181: ABC transporter G family member 6 [K05681]
- 112779342: ABC transporter G family member 11 isoform X1 [K05681]
- 112783259: ABC transporter G family member 22 isoform X1 [K05681]
- 112783599: ABC transporter G family member 11-like [K05681]
- 112783612: ABC transporter G family member 11 [K05681]
- 112785236: ABC transporter G family member 5-like [K05681]
- 112789266: ABC transporter G family member 15 [K05681]
- 112789267: ABC transporter G family member 15 [K05681]
- 112791102: ABC transporter G family member 5 [K05681]
- 112791427: ABC transporter G family member 9 [K05681]
- 112792224: ABC transporter G family member 11 isoform X1 [K05681]
- 112795536: ABC transporter G family member 23 [K05681]
- 112797362: ABC transporter G family member 9 [K05681]
- 112799986: ABC transporter G family member 6-like [K05681]
- 112800200: ABC transporter G family member 14-like [K05681]
- 112801741: ABC transporter G family member 11 [K05681]
- 112802356: ABC transporter G family member 17 [K05681]
- 114924102: ABC transporter G family member 11-like [K05681]
- 114927436: ABC transporter G family member 11-like [K05681]
